SBML model, repository biomodels-net/path2models: Ribosome biogenesis in eukaryotes

Organism: Homo sapiens
Annotated as: KEGG hsa03008

Model of “Ribosome biogenesis in eukaryotes” in “Homo sapiens (human)”
Ribosomes are the cellular factories responsible for making proteins. In eukaryotes, ribosome biogenesis involves the production and correct assembly of four rRNAs and about 80 ribosomal proteins. It requires hundreds of factors not present in the mature particle. In the absence of these proteins, ribosome biogenesis is stalled and cell growth is terminated even under optimal growth conditions. The primary pre-rRNA transcript is assembled into the 90S pre-ribosome, which contains both 40S and 60S assembly factors. Within this complex, the pre-rRNA is cleaved. pre-60S ribosomes are subjected to several sequential processing steps in the nucleoplasm involving numerous assembly intermediates before it is exported to the cytoplasm and matured into the 60S ribosomal subunit. The pre-40S ribosome is matured to the small ribosomal subunit in the cytoplasm by cleavage.
Original Entry
KGML comment: “Creation date: Apr 13, 2011 14:14:25 +0900 (GMT+09:00)”
KGML version was: 0.71

Compartments: Ribosome biogenesis in eukaryotes (size 1)

Species
- Ribosome: symbol qual_Ribosome; KEGG hsa03010. Original Kegg Entry Ribosome - Homo sapiens (human)
- RAN: symbol qual_RAN; KEGG hsa:5901; GeneID 5901; OMIM:601179; Ensembl ENSG00000132341; UniProt P62826 RAN; UniProt A8K3Z8 RAN; hgnc HGNC:9846. Original Kegg Entry Description for “RAN, ARA24, Gsp1, TC4”: RAN, member RAS oncogene family
- XPO1: symbol qual_XPO1; KEGG hsa:7514; GeneID 7514; OMIM:602559; Ensembl ENSG00000082898; UniProt O14980 XPO1; UniProt B3KWD0; hgnc HGNC:12825. Original Kegg Entry Description for “XPO1, CRM1, DKFZp686B1823, emb, exp1”: exportin 1 (CRM1 homolog, yeast)
- NMD3: symbol qual_NMD3; KEGG hsa:51068; GeneID 51068; OMIM:611021; Ensembl ENSG00000169251; UniProt Q96D46 NMD3; hgnc HGNC:24250. Original Kegg Entry Description for “NMD3, FLJ21053”: NMD3 homolog (S. cerevisiae)
- RNR1: symbol qual_RNR1; KEGG hsa:4549; OMIM:561000; hgnc HGNC:7470. Original Kegg Entry Description for “RNR1, MTRNR1, MT-RNR1”: s-rRNA
- RNR2: symbol qual_RNR2; KEGG hsa:4550; OMIM:561010; hgnc HGNC:7471. Original Kegg Entry Description for “RNR2, MTRNR2, MT-RNR2”: l-rRNA
- TCOF1: symbol qual_TCOF1; KEGG hsa:6949; GeneID 6949; OMIM:606847; Ensembl ENSG00000070814; UniProt Q13428 TCOF1; UniProt B4DRA2; hgnc HGNC:11654. Original Kegg Entry Description for “TCOF1, MFD1, TCS1, treacle”: Treacher Collins-Franceschetti syndrome 1
- NHP2L1: symbol qual_NHP2L1; KEGG hsa:4809; GeneID 4809; OMIM:601304; Ensembl ENSG00000100138; UniProt P55769 SNU13; UniProt Q6FHM6; hgnc HGNC:7819. Original Kegg Entry Description for “NHP2L1, 15.5K, FA-1, FA1, NHPX, OTK27, SNRNP15-5, SNU13, SPAG12, SSFA1”: NHP2 non-histone chromosome protein 2-like 1 (S. cerevisiae)
- NOP58: symbol qual_NOP58; KEGG hsa:51602; GeneID 51602; Ensembl ENSG00000055044; UniProt Q9Y2X3 NOP58; hgnc HGNC:29926. Original Kegg Entry Description for “NOP58, NOP5, NOP5/NOP58”: NOP58 ribonucleoprotein homolog (yeast)
- NOP56: symbol qual_NOP56; KEGG hsa:10528; GeneID 10528; OMIM:614154; Ensembl ENSG00000101361; UniProt O00567 NOP56; hgnc HGNC:15911. Original Kegg Entry Description for “NOP56, NOL5A, SCA36”: NOP56 ribonucleoprotein homolog (yeast)
- FBL: symbol qual_FBL; KEGG hsa:2091; GeneID 2091; OMIM:134795; Ensembl ENSG00000105202; UniProt P22087 FBL; hgnc HGNC:3599; EC 2.1.1.-. Original Kegg Entry Description for “FBL, FIB, FLRN, RNU3IP1”: fibrillarin
- NOP10: symbol qual_NOP10; KEGG hsa:55505; GeneID 55505; OMIM:606471; Ensembl ENSG00000182117; UniProt Q9NPE3 NOP10; hgnc HGNC:14378. Original Kegg Entry Description for “NOP10, MGC70651, NOLA3, NOP10P”: NOP10 ribonucleoprotein homolog (yeast)
- NHP2: symbol qual_NHP2; KEGG hsa:55651; GeneID 55651; OMIM:606470; Ensembl ENSG00000145912; UniProt Q9NX24 NHP2; hgnc HGNC:14377. Original Kegg Entry Description for “NHP2, DKCB2, NHP2P, NOLA2”: NHP2 ribonucleoprotein homolog (yeast)
- GAR1: symbol qual_GAR1; KEGG hsa:54433; GeneID 54433; OMIM:606468; Ensembl ENSG00000109534; UniProt Q9NY12 GAR1; hgnc HGNC:14264. Original Kegg Entry Description for “GAR1, NOLA1”: GAR1 ribonucleoprotein homolog (yeast)
- DKC1: symbol qual_DKC1; KEGG hsa:1736; GeneID 1736; OMIM:300126; Ensembl ENSG00000130826; UniProt O60832 DKC1; hgnc HGNC:2890; EC 5.4.99.-. Original Kegg Entry Description for “DKC1, CBF5, DKC, FLJ97620, NAP57, NOLA4, XAP101”: dyskeratosis congenita 1, dyskerin
- FCF1: symbol qual_FCF1; KEGG hsa:100507758; KEGG hsa:51077; GeneID 51077; Ensembl ENSG00000119616; UniProt Q9Y324 FCF1; UniProt Q4FZ45; hgnc HGNC:20220. Original Kegg Entry Description for “FCF1, Bka, C14orf111, MGC99629, UTP24”: FCF1 small subunit (SSU) processome component homolog (S. cerevisiae)
- DROSHA: symbol qual_DROSHA; KEGG hsa:29102; GeneID 29102; OMIM:608828; Ensembl ENSG00000113360; UniProt Q9NRR4 DROSHA; UniProt E7EMP9 DROSHA; hgnc HGNC:17904; EC 3.1.26.3. Original Kegg Entry Description for “DROSHA, ETOHI2, HSA242976, RANSE3L, RN3, RNASE3L, RNASEN”: drosha, ribonuclease type III (EC:3.1.26.3)
- NAT10: symbol qual_NAT10; KEGG hsa:55226; GeneID 55226; OMIM:609221; Ensembl ENSG00000135372; UniProt Q9H0A0 NAT10; UniProt B4DFD5 NAT10; hgnc HGNC:29830; EC 2.3.1.-. Original Kegg Entry Description for “NAT10, ALP, DKFZp434C116, FLJ10774, FLJ12179, FLJ23850, KIAA1709, NET43”: N-acetyltransferase 10 (GCN5-related) (EC:2.3.1.-)
- UTP14: symbol qual_UTP14; KEGG hsa:10813; KEGG hsa:9724; GeneID 10813; GeneID 9724; OMIM:300508; OMIM:608969; Ensembl ENSG00000156697; Ensembl ENSG00000253797. Original Kegg Entry Description for “UTP14A, FLJ37089, KIAA0266, NYCO16, SDCCAG16, dJ537K23.3”: UTP14, U3 small nucleolar ribonucleoprotein, homolog A (yeast) Description for “UTP14C, 2700066J21Rik, KIAA0266, MGC104971, UTP14B”: UTP14, U3 small nucleolar ribonucleoprotein, homolog C (yeast)
- BMS1: symbol qual_BMS1; KEGG hsa:9790; GeneID 9790; OMIM:611448; Ensembl ENSG00000165733; UniProt Q14692 BMS1; hgnc HGNC:23505. Original Kegg Entry Description for “BMS1, BMS1L, KIAA0187”: BMS1 homolog, ribosome assembly protein (yeast)
- RCL1: symbol qual_RCL1; KEGG hsa:10171; GeneID 10171; OMIM:611405; Ensembl ENSG00000120158; UniProt Q9Y2P8 RCL1; hgnc HGNC:17687. Original Kegg Entry Description for “RCL1, RNAC, RPCL1”: RNA terminal phosphate cyclase-like 1
- RPP25: symbol qual_RPP25; KEGG hsa:10248; KEGG hsa:10556; KEGG hsa:10557; KEGG hsa:10775; KEGG hsa:10799; KEGG hsa:10940; KEGG hsa:138716; KEGG hsa:51367. Original Kegg Entry Description for “POP7, 0610037N12Rik, RPP2, RPP20”: processing of precursor 7, ribonuclease P/MRP subunit (S. cerevisiae) (EC:3.1.26.5) Description for “RPP30, FLJ38491, TSG15”: ribonuclease P/MRP 30kDa subunit (EC:3.1.26.5) Description for “RPP38”: ribonuclease P/MRP 38kDa subunit (EC:3.1.26.5) Description for “POP4, RPP29”: processing of precursor 4, ribonuclease P/MRP subunit (S. cerevisiae) (EC:3.1.26.5) Description for “RPP40, RNASEP1, bA428J1.3”: ribonuclease P/MRP 40kDa subunit (EC:3.1.26.5) Description for “POP1, KIAA0061, MGC17365”: processing of precursor 1, ribon
- XRN: symbol qual_XRN; KEGG hsa:22803; KEGG hsa:54464; GeneID 22803; GeneID 54464; OMIM:608851; OMIM:607994; Ensembl ENSG00000088930; Ensembl ENSG00000114127. Original Kegg Entry Description for “XRN2”: 5'-3' exoribonuclease 2 (EC:3.1.13.-) Description for “XRN1, DKFZp434P0721, DKFZp686B22225, DKFZp686F19113, FLJ41903, SEP1”: 5'-3' exoribonuclease 1
- GTPBP4: symbol qual_GTPBP4; KEGG hsa:23560; GeneID 23560; Ensembl ENSG00000107937; UniProt Q9BZE4 GTPBP4; UniProt D2CFK9; hgnc HGNC:21535. Original Kegg Entry Description for “GTPBP4, CRFG, FLJ10686, FLJ10690, FLJ39774, NGB, NOG1”: GTP binding protein 4
- GNL: symbol qual_GNL; KEGG hsa:26354; KEGG hsa:29889; KEGG hsa:54552; GeneID 26354; GeneID 29889; GeneID 54552; OMIM:608011; OMIM:609365. Original Kegg Entry Description for “GNL3, C77032, E2IG3, MGC800, NNP47, NS”: guanine nucleotide binding protein-like 3 (nucleolar) Description for “GNL2, FLJ40906, HUMAUANTIG, NGP1, Ngp-1”: guanine nucleotide binding protein-like 2 (nucleolar) Description for “GNL3L, FLJ10613”: guanine nucleotide binding protein-like 3 (nucleolar)-like
- MDN1: symbol qual_MDN1; KEGG hsa:23195; GeneID 23195; Ensembl ENSG00000112159; UniProt Q9NU22 MDN1; hgnc HGNC:18302. Original Kegg Entry Description for “MDN1, DKFZp686H16106, FLJ23395, FLJ25587, FLJ42031, FLJ43191, KIAA0301”: MDN1, midasin homolog (yeast)
- NVL: symbol qual_NVL; KEGG hsa:4931; GeneID 4931; OMIM:602426; Ensembl ENSG00000143748; UniProt O15381 NVL; UniProt B4DMC4 NVL; UniProt B4DP98 NVL; UniProt B4DF43. Original Kegg Entry Description for “NVL”: nuclear VCP-like
- REXO: symbol qual_REXO; KEGG hsa:100288470; KEGG hsa:100288500; KEGG hsa:100288562; KEGG hsa:254958; KEGG hsa:25996; KEGG hsa:57455; GeneID 100288562; GeneID 254958. Original Kegg Entry Description for “REXO1L1, GOR”: REX1, RNA exonuclease 1 homolog (S. cerevisiae)-like 1 (EC:3.1.-.-) Description for “REXO2, DKFZp566E144, MGC111570, REX2, RFN, SFN”: REX2, RNA exonuclease 2 homolog (S. cerevisiae) Description for “REXO1, ELOABP1, EloA-BP1, KIAA1138, REX1, TCEB3BP1”: REX1, RNA exonuclease 1 homolog (S. cerevisiae)
- NXF: symbol qual_NXF; KEGG hsa:10482; KEGG hsa:55998; KEGG hsa:56000; KEGG hsa:56001; KEGG hsa:728343; GeneID 10482; GeneID 55998; GeneID 56000. Original Kegg Entry Description for “NXF1, DKFZp667O0311, MEX67, TAP”: nuclear RNA export factor 1 Description for “NXF5”: nuclear RNA export factor 5 Description for “NXF3”: nuclear RNA export factor 3 Description for “NXF2, CT39, FLJ20416, NXF2B, TAPL-2”: nuclear RNA export factor 2 Description for “NXF2B, DKFZp686N2036, FLJ20416, FLJ54838, FLJ98203, NXF2, bA353J17.1”: nuclear RNA export factor 2B
- NXT: symbol qual_NXT; KEGG hsa:29107; KEGG hsa:55916; GeneID 29107; GeneID 55916; OMIM:605811; OMIM:300320; Ensembl ENSG00000132661; Ensembl ENSG00000101888. Original Kegg Entry Description for “NXT1, MTR2, P15”: NTF2-like export factor 1 Description for “NXT2, P15-2”: nuclear transport factor 2-like export factor 2
- MPHOSPH10: symbol qual_MPHOSPH10; KEGG hsa:10199; GeneID 10199; OMIM:605503; Ensembl ENSG00000124383; UniProt O00566 MPHOSPH10; hgnc HGNC:7213. Original Kegg Entry Description for “MPHOSPH10, CT90, MPP10, MPP10P”: M-phase phosphoprotein 10 (U3 small nucleolar ribonucleoprotein)
- IMP4: symbol qual_IMP4; KEGG hsa:92856; GeneID 92856; OMIM:612981; Ensembl ENSG00000136718; UniProt Q96G21 IMP4; UniProt Q3ZTT3 IMP4; hgnc HGNC:30856. Original Kegg Entry Description for “IMP4, BXDC4, MGC19606”: IMP4, U3 small nucleolar ribonucleoprotein, homolog (yeast)
- IMP3: symbol qual_IMP3; KEGG hsa:55272; GeneID 55272; OMIM:612980; UniProt Q9NV31 IMP3; hgnc HGNC:14497. Original Kegg Entry Description for “IMP3, BRMS2, C15orf12, DKFZp586L0118, FLJ10968, MRPS4”: IMP3, U3 small nucleolar ribonucleoprotein, homolog (yeast)
- WDR75: symbol qual_WDR75; KEGG hsa:84128; GeneID 84128; Ensembl ENSG00000115368; UniProt Q8IWA0 WDR75; hgnc HGNC:25725. Original Kegg Entry Description for “WDR75, DKFZp781N1244, FLJ12519, NET16, UTP17”: WD repeat domain 75
- UTP15: symbol qual_UTP15; KEGG hsa:84135; GeneID 84135; Ensembl ENSG00000164338; UniProt Q8TED0 UTP15; hgnc HGNC:25758. Original Kegg Entry Description for “UTP15, FLJ12787, NET21”: UTP15, U3 small nucleolar ribonucleoprotein, homolog (S. cerevisiae)
- CIRH1A: symbol qual_CIRH1A; KEGG hsa:84916; GeneID 84916; OMIM:607456; Ensembl ENSG00000141076; UniProt Q969X6 UTP4; hgnc HGNC:1983. Original Kegg Entry Description for “CIRH1A, CIRHIN, FLJ14728, FLJ17146, KIAA1988, NAIC, TEX292, UTP4”: cirrhosis, autosomal recessive 1A (cirhin)
- HEATR1: symbol qual_HEATR1; KEGG hsa:55127; GeneID 55127; Ensembl ENSG00000119285; UniProt Q9H583 HEATR1; UniProt A2VDI1; UniProt B2RWN5; hgnc HGNC:25517. Original Kegg Entry Description for “HEATR1, BAP28, FLJ10359, MGC72083, UTP10”: HEAT repeat containing 1
- WDR43: symbol qual_WDR43; KEGG hsa:23160; GeneID 23160; Ensembl ENSG00000163811; UniProt Q15061 WDR43; UniProt Q8TB67; hgnc HGNC:28945. Original Kegg Entry Description for “WDR43, NET12, UTP5”: WD repeat domain 43
- UTP18: symbol qual_UTP18; KEGG hsa:51096; GeneID 51096; OMIM:612816; Ensembl ENSG00000011260; UniProt Q9Y5J1 UTP18; hgnc HGNC:24274. Original Kegg Entry Description for “UTP18, CGI-48, WDR50”: UTP18, small subunit (SSU) processome component, homolog (yeast)
- TBL3: symbol qual_TBL3; KEGG hsa:10607; GeneID 10607; OMIM:605915; Ensembl ENSG00000183751; UniProt Q12788 TBL3; hgnc HGNC:11587. Original Kegg Entry Description for “TBL3, SAZD, UTP13”: transducin (beta)-like 3
- UTP6: symbol qual_UTP6; KEGG hsa:55813; GeneID 55813; Ensembl ENSG00000108651; UniProt Q9NYH9 UTP6; hgnc HGNC:18279. Original Kegg Entry Description for “UTP6, C17orf40, HCA66”: UTP6, small subunit (SSU) processome component, homolog (yeast)
- PWP2: symbol qual_PWP2; KEGG hsa:5822; GeneID 5822; OMIM:601475; Ensembl ENSG00000241945; UniProt Q15269 PWP2; hgnc HGNC:9711. Original Kegg Entry Description for “PWP2, EHOC-17, PWP2H, UTP1”: PWP2 periodic tryptophan protein homolog (yeast)
- WDR36: symbol qual_WDR36; KEGG hsa:134430; GeneID 134430; OMIM:609669; Ensembl ENSG00000134987; UniProt Q8NI36 WDR36; UniProt Q68E02 WDR36; hgnc HGNC:30696. Original Kegg Entry Description for “WDR36, DKFZp686I1650, GLC1G, TA-WDRP, TAWDRP, UTP21”: WD repeat domain 36
- WDR3: symbol qual_WDR3; KEGG hsa:10885; GeneID 10885; OMIM:604737; Ensembl ENSG00000065183; UniProt Q9UNX4 WDR3; UniProt Q5TDG3; hgnc HGNC:12755. Original Kegg Entry Description for “WDR3, DIP2, FLJ12796, UTP12”: WD repeat domain 3
- CSNK2A: symbol qual_CSNK2A; KEGG hsa:1457; KEGG hsa:1459; GeneID 1457; GeneID 1459; OMIM:115440; OMIM:115442; Ensembl ENSG00000101266; Ensembl ENSG00000070770. Original Kegg Entry Description for “CSNK2A1, CK2A1, CKII”: casein kinase 2, alpha 1 polypeptide (EC:2.7.11.1) Description for “CSNK2A2, CK2A2, CSNK2A1, FLJ43934”: casein kinase 2, alpha prime polypeptide (EC:2.7.11.1)
- CSNK2B: symbol qual_CSNK2B; KEGG hsa:1460; GeneID 1460; OMIM:115441; Ensembl ENSG00000204435; UniProt P67870 CSNK2B; UniProt B0UXA9 CSNK2B; hgnc HGNC:2460; EC 2.7.11.1. Original Kegg Entry Description for “CSNK2B, CK2B, CK2N, CSK2B, G5A, MGC138222, MGC138224”: casein kinase 2, beta polypeptide (EC:2.7.11.1)
- NOL6: symbol qual_NOL6; KEGG hsa:65083; GeneID 65083; OMIM:611532; Ensembl ENSG00000165271; UniProt Q9H6R4 NOL6; hgnc HGNC:19910. Original Kegg Entry Description for “NOL6, FLJ21959, MGC14896, MGC14921, MGC20838, NRAP, UTP22, bA311H10.1”: nucleolar protein family 6 (RNA-associated)
- LSG1: symbol qual_LSG1; KEGG hsa:55341; GeneID 55341; OMIM:610780; Ensembl ENSG00000041802; UniProt Q9H089 LSG1; hgnc HGNC:25652; EC 3.6.1.-. Original Kegg Entry Description for “LSG1, FLJ11301, FLJ27294”: large subunit GTPase 1 homolog (S. cerevisiae)
- EFTUD1: symbol qual_EFTUD1; KEGG hsa:79631; GeneID 79631; Ensembl ENSG00000140598; UniProt Q7Z2Z2 EFL1; hgnc HGNC:25789; EC 3.6.5.-. Original Kegg Entry Description for “EFTUD1, FAM42A, FLJ13119, HsT19294, RIA1”: elongation factor Tu GTP binding domain containing 1
- RRP7A: symbol qual_RRP7A; KEGG hsa:100510314; KEGG hsa:100510451; KEGG hsa:27341; GeneID 27341; Ensembl ENSG00000189306; UniProt Q9Y3A4 RRP7A; hgnc HGNC:24286. Original Kegg Entry Description for “RRP7A, BK126B4.3, CGI-96, MGC150422, MGC150423”: ribosomal RNA processing 7 homolog A (S. cerevisiae)
- RIOK1: symbol qual_RIOK1; KEGG hsa:83732; GeneID 83732; Ensembl ENSG00000124784; UniProt Q9BRS2 RIOK1; UniProt Q9H2L9; hgnc HGNC:18656; EC 2.7.11.1. Original Kegg Entry Description for “RIOK1, AD034, FLJ30006, MGC12903, RRP10, bA288G3.1”: RIO kinase 1 (yeast) (EC:2.7.11.1)
- SPATA5: symbol qual_SPATA5; KEGG hsa:166378; GeneID 166378; OMIM:613940; Ensembl ENSG00000145375; UniProt Q8NB90 AFG2A; hgnc HGNC:18119. Original Kegg Entry Description for “SPATA5, AFG2, SPAF”: spermatogenesis associated 5
- RIOK2: symbol qual_RIOK2; KEGG hsa:55781; GeneID 55781; Ensembl ENSG00000058729; UniProt Q9BVS4 RIOK2; UniProt D6RDI3 RIOK2; hgnc HGNC:18999; EC 2.7.11.1. Original Kegg Entry Description for “RIOK2, FLJ11159, RIO2”: RIO kinase 2 (yeast) (EC:2.7.11.1)
- TAF9: symbol qual_TAF9; KEGG hsa:6880; GeneID 6880; OMIM:600822; Ensembl ENSG00000085231; UniProt Q9Y3D8 AK6; UniProt Q16594 TAF9; hgnc HGNC:11542; EC 2.7.4.3. Original Kegg Entry Description for “TAF9, AK6, CGI-137, CINAP, CIP, MGC1603, MGC3647, MGC5067, MGC:1603, MGC:3647, MGC:5067, TAF2G, TAFII31, TAFII32, TAFIID32, hCINAP”: TAF9 RNA polymerase II, TATA box binding protein (TBP)-associated factor, 32kDa (EC:2.7.4.3)
- EIF6: symbol qual_EIF6; KEGG hsa:3692; GeneID 3692; OMIM:602912; Ensembl ENSG00000242372; UniProt P56537 EIF6; UniProt B7ZBG9 EIF6; hgnc HGNC:6159; EC 3.6.5.3. Original Kegg Entry Description for “EIF6, CAB, EIF3A, ITGB4BP, b(2)gcn, eIF-6, p27(BBP), p27BBP”: eukaryotic translation initiation factor 6 (EC:3.6.5.3)
- EMG1: symbol qual_EMG1; KEGG hsa:10436; GeneID 10436; OMIM:611531; UniProt Q92979 EMG1; hgnc HGNC:16912. Original Kegg Entry Description for “EMG1, C2F, FLJ60792, Grcc2f, NEP1”: EMG1 nucleolar protein homolog (S. cerevisiae)
- SBDS: symbol qual_SBDS; KEGG hsa:51119; GeneID 51119; OMIM:607444; Ensembl ENSG00000126524; UniProt Q9Y3A5 SBDS; hgnc HGNC:19440. Original Kegg Entry Description for “SBDS, FLJ10917, SDS, SWDS”: Shwachman-Bodian-Diamond syndrome
- RBM28: symbol qual_RBM28; KEGG hsa:55131; GeneID 55131; OMIM:612074; Ensembl ENSG00000106344; UniProt Q9NW13 RBM28; UniProt B4DU52 RBM28; UniProt E9PDD9 RBM28; hgnc HGNC:21863. Original Kegg Entry Description for “RBM28, FLJ10377”: RNA binding motif protein 28
- NOB1: symbol qual_NOB1; KEGG hsa:28987; GeneID 28987; OMIM:613586; Ensembl ENSG00000141101; UniProt Q9ULX3 NOB1; hgnc HGNC:29540. Original Kegg Entry Description for “NOB1, ART-4, MST158, NOB1P, PSMD8BP1”: NIN1/RPN12 binding protein 1 homolog (S. cerevisiae)

Logical rules
- XPO1: 
   inputs: RAN (regulates)
- NMD3: 
   inputs: RAN (regulates)
- NMD3: 
   inputs: XPO1 (regulates)
- NXT: 
   inputs: NXF (regulates)
- EFTUD1: 
   inputs: SBDS (regulates)
- SBDS: 
   inputs: EIF6 (regulates)
- DKC1: 
   inputs: GAR1 (regulates)
- DKC1: 
   inputs: NOP10 (regulates)
- NHP2: 
   inputs: NOP10 (regulates)
- CSNK2A: 
   inputs: CSNK2B (regulates)
- NOL6: 
   inputs: CSNK2A (regulates)
- RRP7A: 
   inputs: CSNK2A (regulates)
- RRP7A: 
   inputs: NOL6 (regulates)
- IMP3: 
   inputs: MPHOSPH10 (regulates)
- IMP4: 
   inputs: MPHOSPH10 (regulates)
- FBL: 
   inputs: MPHOSPH10 (regulates)
- UTP6: 
   inputs: PWP2 (regulates)
- WDR3: 
   inputs: PWP2 (regulates)
- WDR3: 
   inputs: WDR36 (regulates)
- UTP18: 
   inputs: WDR36 (regulates)
- TBL3: 
   inputs: WDR36 (regulates)
- UTP18: 
   inputs: TBL3 (regulates)
- UTP6: 
   inputs: TBL3 (regulates)
- BMS1: 
   inputs: PWP2 (regulates)
- NAT10: 
   inputs: PWP2 (regulates)
- PWP2: 
   inputs: FBL (regulates)
- WDR75: 
   inputs: FBL (regulates)
- CIRH1A: 
   inputs: WDR43 (regulates)
- WDR75: 
   inputs: WDR43 (regulates)
- TBL3: 
   inputs: HEATR1 (regulates)
- WDR3: 
   inputs: TBL3 (regulates)
- PWP2: 
   inputs: IMP3 (regulates)
- WDR75: 
   inputs: IMP4 (regulates)
- WDR75: 
   inputs: NAT10 (regulates)
- CIRH1A: 
   inputs: HEATR1 (regulates)
- UTP18: 
   inputs: HEATR1 (regulates)
- WDR3: 
   inputs: BMS1 (regulates)
- WDR75: 
   inputs: BMS1 (regulates)
- NOP56: 
   inputs: NHP2L1 (regulates)
- NOP58: 
   inputs: NHP2L1 (regulates)
- RNR1: 
   inputs: FBL (regulates)
- RNR2: 
   inputs: FBL (regulates)
- SPATA5: 
   inputs: GTPBP4 (regulates)
- LSG1: 
   inputs: NMD3 (regulates)
- RNR1: 
   inputs: NOB1 (regulates)
- RNR1: 
   inputs: RIOK1 (regulates)
- RNR1: 
   inputs: RIOK2 (regulates)
- RNR1: 
   inputs: TAF9 (regulates)
- RNR2: 
   inputs: GTPBP4 (regulates)
- RNR2: 
   inputs: GNL (regulates)
- RNR2: 
   inputs: NVL (regulates)
- RNR2: 
   inputs: MDN1 (regulates)
- RNR2: 
   inputs: SPATA5 (regulates)
- LSG1: 
   inputs: RNR2 (regulates)